One subsystem of EMBL GEMs Faecalicatena contorta 2789STDY5834876, a genome-scale metabolic model of Faecalicatena contorta 2789STDY5834876: 5 reactions and 8 genes.
The model file names no subsystems; reactions are grouped by the subsystem or pathway that their identifiers have in BiGG, VMH, KEGG or MetaCyc, so a group may be only a fragment of its pathway.

- H+ + D-Lactaldehyde + NADH ⇌ (R)-Propane-1,2-diol + NAD+ in the cytosol. Lacaldehyde reductase (R-propane-1,2-diol forming) (EC 1.1.1.77), encoded by WP_055154905.1.
- Dihydroxyacetone phosphate → Methylglyoxal + Phosphate in the cytosol. Methylglyoxal synthase (EC 4.2.3.3), encoded by WP_050639647.1 or WP_050641885.1 or MWG26_RS11355 [WP_050642288_1] (can also be spontaneous).
- H+ + Methylglyoxal + NADPH → Acetol + NADP+ in the cytosol. Aldose reductase (methylglyoxal) (EC 1.1.1.-), encoded by WP_050638806.1 or WP_083487129.1.
- Reduced glutathione + Methylglyoxal → (R)-S-Lactoylglutathione in the cytosol. Lactoylglutathione lyase (EC 4.4.1.5), encoded by WP_050638718.1.
- H2O + (R)-S-Lactoylglutathione → Reduced glutathione + H+ + D-Lactate in the cytosol. Hydroxyacylglutathione hydrolase (EC 3.1.2.6), encoded by WP_055154594.1.

Subsystem: Methylglyoxal Metabolism